MapMan bin: Photosynthesis > photophosphorylation > photosystem I > LHC-I complex > component LHCa1
Species: Brachypodium distachyon
Database: MapMan bin assignment (PLAZA 5.0)
Identifier: 1.1.4.1.1
Parent bin: Photosynthesis > photophosphorylation > photosystem I > LHC-I complex

Genes assigned to this bin (1):
- LOC100838367 (chlorophyll a-b binding protein 1B-21, chloroplastic)
